L-arabinan degradation in Sphingomonas rubra

Class: Glycan metabolism. Proteins placed by automatic annotation (unreviewed entries).

Other members. Genes: SAMN04488241_103218 (A0A1I5RFL3)
